Carbohydrate metabolism > starch metabolism > degradation > phosphorylation > glucan, water dikinase (GWD)
Manihot esculenta, MapMan bin assignment (MapMan store resource 540)

Identifier: 3.2.3.1.1
Parent bin: Carbohydrate metabolism > starch metabolism > degradation > phosphorylation

Genes assigned to this bin (2):
- LOC110615518 (alpha-glucan water dikinase 2)
- LOC110629693 (alpha-glucan water dikinase, chloroplastic)
